1-deoxy-D-xylulose 5-phosphate biosynthesis in [Clostridium] aminophilum

Class: Metabolic intermediate biosynthesis. Proteins placed by automatic annotation (unreviewed entries).

Sub-pathway: 1-deoxy-D-xylulose 5-phosphate from D-glyceraldehyde 3-phosphate and pyruvate
Step 1 of 1: 1-deoxy-D-xylulose-5-phosphate synthase (EC 2.2.1.7). Genes: dxs (SAMN04487771_102326, A0A1I0F724)
  D-glyceraldehyde 3-phosphate + pyruvate + H(+) = 1-deoxy-D-xylulose 5-phosphate + CO2 [RHEA:12605]

Not placed at a step:
Other members. Genes: SAMN04487771_10053 (A0A1I0BRB8)
